EMBL GEMs Desulfocarbo indianensis SCBM: Cysteine Metabolism
Organism: Desulfocarbo indianensis SCBM
8 reactions and 9 genes.
The model file names no subsystems; reactions are grouped by the subsystem or pathway that their identifiers have in BiGG, VMH, KEGG or MetaCyc, so a group may be only a fragment of its pathway.

1. Sulfate adenyltransferase (SADT2), EC 2.7.7.4
   ATP + GTP + H2O + Sulfate -> Adenosine 5'-phosphosulfate + GDP + Phosphate + Diphosphate  (cytosol)
   Genes: WP_049677349.1

2. Adenylyl-sulfate kinase (ADSK), EC 2.7.1.25
   Adenosine 5'-phosphosulfate + ATP -> ADP + H+ + 3'-Phosphoadenylyl sulfate  (cytosol)
   Genes: WP_049673508.1 or WP_049676076.1

3. Phosphoadenylyl-sulfate reductase (thioredoxin) (PAPSR), EC 1.8.4.8
   3'-Phosphoadenylyl sulfate + Reduced thioredoxin -> 2 H+ + Adenosine 3',5'-bisphosphate + Sulfite + Oxidized thioredoxin  (cytosol)
   Genes: WP_049674617.1

4. 3',5'-bisphosphate nucleotidase (BPNT), EC 3.1.3.7
   H2O + Adenosine 3',5'-bisphosphate -> AMP + Phosphate  (cytosol)
   Genes: WP_049674064.1

5. Serine O-acetyltransferase (SERAT), EC 2.3.1.30
   Acetyl-CoA + L-Serine <-> O-Acetyl-L-serine + Coenzyme A  (cytosol)
   Genes: WP_049674113.1

6. Cysteine synthase (CYSS), EC 2.5.1.65
   O-Acetyl-L-serine + Hydrogen sulfide -> Acetate + L-Cysteine + H+  (cytosol)
   Genes: WP_049674112.1

7. Cysteine transaminase (CYSTA), EC 2.6.1.3
   2-Oxoglutarate + L-Cysteine <-> L-Glutamate + Mercaptopyruvate  (cytosol)
   Genes: WP_049675111.1

8. O-acetyl-L-serine sulfhydrylase (SLCYSS), EC 2.5.1.47
   O-Acetyl-L-serine + Thiosulfate -> Acetate + S-Sulfo-L-cysteine  (cytosol)
   Genes: WP_049673724.1